Path2Models BMID000000140221: Galactose metabolism
Organism: Protochlamydia amoebophila (strain UWE25)
5 reactions and 4 genes.
The model assigns no subsystems; reactions are grouped by the KEGG pathway of their KEGG reaction, so a group may be only a fragment of its pathway. Arrows are two-way because the pipeline did not curate directions.

reaction | equation | compartment | EC | gene rule | PMID
MNXR14890_i: ATP:alpha-D-glucose 6-phosphotransferase | H(+) + alpha-D-glucose 6-phosphate(2-) + ADP ⇌ ATP + alpha-D-glucose | intracellular | 2.7.1.1, 2.7.1.2 | pc0935 | -
MNXR14892_i: alpha-D-Glucose 6-phosphate phosphohydrolase | H2O + alpha-D-glucose 6-phosphate(2-) ⇌ phosphate + alpha-D-glucose | intracellular | 3.1.3.9 | pc0935 | -
MNXR55998_i: UDP-glucose 4-epimerase | UDP-D-glucose(2-) ⇌ UDP-alpha-D-galactose | intracellular | 5.1.3.2 | pc1302 or MetaCyc_GH0M_1332_MONOMER | -
MNXR55999_i: UDP-D-galactopyranose furanomutase | UDP-alpha-D-galactose ⇌ UDP-alpha-D-galactofuranose | intracellular | 5.4.99.9 | - | -
MNXR34277_i: alpha-D-Glucose 1-phosphate 1,6-phosphomutase | alpha-D-glucose 6-phosphate(2-) ⇌ alpha-D-glucose 1-phosphate(2-) | intracellular | 5.4.2.10, 5.4.2.2, 5.4.2.5, 5.4.2.6, 5.4.2.8 | MetaCyc_GH0M_1292_MONOMER | -